# Mycolicibacterium aichiense E14

Carbohydrate-active enzymes of this genome, by CAZy family (locus or protein name [GenBank protein]).
Taxonomy ID: 1799
Lineage: cellular organisms; Bacteria; Bacillati; Actinomycetota; Actinomycetes; Mycobacteriales; Mycobacteriaceae; Mycolicibacterium
Glycoside Hydrolases (GH) in 50 proteins; GlycosylTransferases (GT) in 59 proteins; Carbohydrate Esterases (CE) in 19 proteins; Carbohydrate-Binding Modules (CBM) in 5 proteins

GH2
  ACQ86B_13055 [XUL29792.1]
  ACQ86B_20985 [XUL30325.1]
GH3
  ACQ86B_25200 [XUL27075.1]
GH4
  ACQ86B_12115 [XUL29639.1]
GH5
  ACQ86B_06835 [XUL28745.1]
  ACQ86B_04895 [XUL28429.1]
GH6
  ACQ86B_25355 [XUL30378.1]
GH13
  ACQ86B_18875 [XUL25983.1]
  ACQ86B_03740 (TreS) [XUL28229.1]
  ACQ86B_11400 (TreY) [XUL29513.1]
GH15
  ACQ86B_07400 [XUL28840.1]
  ACQ86B_09620 [XUL30172.1]
  ACQ86B_16605 [XUL30271.1]
GH16
  ACQ86B_24560 [XUL30369.1]
  ACQ86B_21115 [XUL30330.1]
  ACQ86B_22225 [XUL26567.1]
  ACQ86B_05270 [XUL28488.1]
GH18
  ACQ86B_08585 [XUL29035.1]
GH23
  ACQ86B_27635 [XUL27493.1]
GH27
  ACQ86B_28140 [XUL27579.1]
GH38
  ACQ86B_21675 [XUL26464.1]
GH39
  ACQ86B_03805 [XUL28241.1]
GH57
  ACQ86B_07330 [XUL28828.1]
GH63
  ACQ86B_27010 (GgH) [XUL27382.1]
GH65
  ACQ86B_06885 (OtsB) (fragment) [XUL28755.1]
  ACQ86B_04570 [XUL28371.1]
GH76
  ACQ86B_23885 [XUL26852.1]
GH178
  ACQ86B_11950 [XUL29609.1]
GH183
  ACQ86B_15850 [XUL25481.1]
  ACQ86B_06640 [XUL28713.1]
  ACQ86B_16215 [XUL25541.1]
  ACQ86B_00625 [XUL30040.1]
GHnc
  ACQ86B_04060 [XUL28282.1]
  ACQ86B_16890 [XUL30276.1]
  ACQ86B_03940 [XUL28264.1]
  ACQ86B_27460 [XUL27463.1]
  ACQ86B_17820 [XUL25811.1]
  ACQ86B_15050 (fragment) [XUL25353.1]
  ACQ86B_02900 [XUL28087.1]
  ACQ86B_05275 [XUL28489.1]
  ACQ86B_19835 [XUL26146.1]
  ACQ86B_15045 (fragment) [XUL25352.1]
  ACQ86B_16885 [XUL25655.1]
  ACQ86B_12540 [XUL29710.1]
  ACQ86B_23640 [XUL26809.1]
GT1
  ACQ86B_19205 [XUL26038.1]
  ACQ86B_25235 [XUL27081.1]
  ACQ86B_12620 [XUL29723.1]
  ACQ86B_19145 [XUL26029.1]
  ACQ86B_19245 [XUL26042.1]
  ACQ86B_19305 [XUL26053.1]
  ACQ86B_08910 [XUL29093.1]
  ACQ86B_11245 [XUL29487.1]
GT2
  ACQ86B_05260 [XUL28486.1]
  ACQ86B_21440 (MftF) [XUL26426.1]
  ACQ86B_22710 [XUL26654.1]
  ACQ86B_00015 (Glft1) [XUL27598.1]
  ACQ86B_00175 [XUL27624.1]
  ACQ86B_05250 [XUL28484.1]
  ACQ86B_23675 [XUL26815.1]
  ACQ86B_01990 [XUL27931.1]
  ACQ86B_09885 [XUL29253.1]
  ACQ86B_11855 [XUL29591.1]
  ACQ86B_05245 [XUL28483.1]
  ACQ86B_28075 [XUL27569.1]
  ACQ86B_05345 [XUL28501.1]
  ACQ86B_05255 [XUL28485.1]
  ACQ86B_01065 [XUL30047.1]
GT4
  ACQ86B_19915 (GlgA) [XUL26162.1]
  ACQ86B_23645 [XUL26810.1]
  ACQ86B_25270 [XUL27085.1]
  ACQ86B_07325 [XUL28827.1]
  ACQ86B_15485 [XUL25424.1]
  ACQ86B_21765 (fragment) [XUL26482.1]
  ACQ86B_13280 [XUL30219.1]
  ACQ86B_23010 (MshA) [XUL30349.1]
  ACQ86B_09950 [XUL29262.1]
  ACQ86B_19255 [XUL26044.1]
  ACQ86B_22540 [XUL26624.1]
  ACQ86B_11960 [XUL29611.1]
  ACQ86B_21760 (fragment) [XUL26481.1]
  ACQ86B_23655 (fragment) [XUL30360.1]
  ACQ86B_09655 (fragment) [XUL30175.1]
  ACQ86B_21805 (fragment) [XUL26490.1]
GT20
  ACQ86B_01815 [XUL27901.1]
GT26
  ACQ86B_21820 [XUL26493.1]
GT28
  ACQ86B_15340 (MurG) [XUL30246.1]
GT35
  ACQ86B_12790 [XUL29753.1]
GT39
  ACQ86B_03905 [XUL28258.1]
GT51
  ACQ86B_00880 (Pona2) [XUL27743.1]
  ACQ86B_27870 (Pona2) [XUL27530.1]
GT53
  ACQ86B_28195 [XUL27589.1]
  ACQ86B_28200 [XUL27590.1]
  ACQ86B_28370 (fragment) [XUL30540.1]
GT81
  ACQ86B_19935 [XUL26166.1]
GT83
  ACQ86B_14735 [XUL25303.1]
GT85
  ACQ86B_28205 (fragment) [XUL30410.1]
GT87
  ACQ86B_15440 [XUL25415.1]
  ACQ86B_20125 (fragment) [XUL30315.1]
GT89
  ACQ86B_28090 (ZomB) [XUL30408.1]
GT119
  ACQ86B_26755 [XUL27341.1]
  ACQ86B_15345 (FtsW) [XUL30247.1]
GTnc
  ACQ86B_09290 (AftC) [XUL29160.1]
  ACQ86B_19225 [XUL26039.1]
CE1
  ACQ86B_28095 [XUL27571.1]
  ACQ86B_06460 [XUL28685.1]
  ACQ86B_18030 [XUL25850.1]
  ACQ86B_13405 [XUL29853.1]
  ACQ86B_28100 [XUL27572.1]
  ACQ86B_28105 [XUL27573.1]
CE4
  ACQ86B_01110 (PuuE) [XUL27780.1]
  ACQ86B_20565 [XUL26276.1]
CE5
  ACQ86B_01755 [XUL30059.1]
  ACQ86B_04225 [XUL28311.1]
  ACQ86B_06615 [XUL28708.1]
  ACQ86B_12590 [XUL29720.1]
  ACQ86B_15480 [XUL25423.1]
  ACQ86B_04230 [XUL28312.1]
  ACQ86B_04220 [XUL28310.1]
  ACQ86B_04235 [XUL30087.1]
CE9
  ACQ86B_27680 (NagA) [XUL27498.1]
CE14
  ACQ86B_20050 (MshB) [XUL26185.1]
  ACQ86B_20640 (McA) [XUL26290.1]
CBM2+CBM2+GH5
  ACQ86B_26235 [XUL27249.1]
CBM48+GH13
  ACQ86B_26125 (GlgX) [XUL27229.1]
  ACQ86B_11405 (GlgX) [XUL29514.1]
  ACQ86B_18880 (GlgB) [XUL25984.1]
  ACQ86B_11395 (TreZ) [XUL29512.1]